Dimethylallyl diphosphate biosynthesis in Peptoniphilus faecalis

Class: Isoprenoid biosynthesis. Proteins placed by automatic annotation (unreviewed entries).

Sub-pathway: dimethylallyl diphosphate from (2E)-4-hydroxy-3-methylbutenyl diphosphate
Step 1 of 1: 4-hydroxy-3-methylbut-2-enyl diphosphate reductase (EC 1.17.7.4). Genes: ispH (HKO22_03370, A0A848RH77)
  isopentenyl diphosphate + 2 oxidized [2Fe-2S]-[ferredoxin] + H2O = (2E)-4-hydroxy-3-methylbut-2-enyl diphosphate + 2 reduced [2Fe-2S]-[ferredoxin] + 2 H(+) [RHEA:24488]
  dimethylallyl diphosphate + 2 oxidized [2Fe-2S]-[ferredoxin] + H2O = (2E)-4-hydroxy-3-methylbut-2-enyl diphosphate + 2 reduced [2Fe-2S]-[ferredoxin] + 2 H(+) [RHEA:24825]
